Myo-inositol biosynthesis in Pisolithus tinctorius Marx 270

Class: Polyol metabolism. Proteins placed by automatic annotation (unreviewed entries).

Sub-pathway: myo-inositol from D-glucose 6-phosphate
Step 1 of 2: inositol-3-phosphate synthase (EC 5.5.1.4). Genes: M404DRAFT_13688 (A0A0C3PA09)
  D-glucose 6-phosphate = 1D-myo-inositol 3-phosphate [RHEA:10716]
Step 2 of 2: inositol-phosphate phosphatase (EC 3.1.3.25). Genes: M404DRAFT_423735 (A0A0C3P1R2)
  a myo-inositol phosphate + H2O = myo-inositol + phosphate [RHEA:24056]
